Organism: Desulfosporosinus hippei DSM 8344. Proteins placed by automatic annotation (unreviewed entries).

Sub-pathway: D-ribose 5-phosphate from beta-D-ribopyranose
Step 1 of 2: D-ribose pyranase (EC 5.4.99.62). Genes: rbsD (SAMN05443529_14613, A0A1G8L8J3)
  beta-D-ribopyranose = beta-D-ribofuranose [RHEA:25432]
Step 2 of 2: ribokinase (EC 2.7.1.15). Genes: rbsK (SAMN05443529_14612, A0A1G8L8Y8)
  D-ribose + ATP = D-ribose 5-phosphate + ADP + H(+) [RHEA:13697]

Pathway: D-ribose degradation (carbohydrate metabolism) in Desulfosporosinus hippei DSM 8344.
